L-valine biosynthesis in Actinobaculum massiliense ACS-171-V-Col2

Class: Amino-acid biosynthesis. Proteins placed by automatic annotation (unreviewed entries).

Sub-pathway: L-valine from pyruvate
Step 1 of 4: acetolactate synthase (EC 2.2.1.6). Genes: HMPREF9233_00313 (K9EI33), HMPREF9233_00314 (K9EX33)
  2 pyruvate + H(+) = (2S)-2-acetolactate + CO2 [RHEA:25249]
Step 2 of 4: ketol-acid reductoisomerase (NADP(+)) (EC 1.1.1.86); ketol-acid reductoisomerase [NAD(P)(+)] (EC 1.1.1.383). Genes: ilvC (HMPREF9233_00312, K9F218)
  (2R)-2,3-dihydroxy-3-methylbutanoate + NADP(+) = (2S)-2-acetolactate + NADPH + H(+) [RHEA:22068]
  (2R,3R)-2,3-dihydroxy-3-methylpentanoate + NADP(+) = (S)-2-ethyl-2-hydroxy-3-oxobutanoate + NADPH + H(+) [RHEA:13493]
Step 3 of 4: dihydroxy-acid dehydratase (EC 4.2.1.9). Genes: ilvD (HMPREF9233_00316, K9EE69)
  (2R)-2,3-dihydroxy-3-methylbutanoate = 3-methyl-2-oxobutanoate + H2O [RHEA:24809]
  (2R,3R)-2,3-dihydroxy-3-methylpentanoate = (S)-3-methyl-2-oxopentanoate + H2O [RHEA:27694]
Step 4 of 4: branched-chain-amino-acid transaminase (EC 2.6.1.42). Genes: HMPREF9233_00309 (K9EX30)
  L-leucine + 2-oxoglutarate = 4-methyl-2-oxopentanoate + L-glutamate [RHEA:18321]
  L-isoleucine + 2-oxoglutarate = (S)-3-methyl-2-oxopentanoate + L-glutamate [RHEA:24801]
  L-valine + 2-oxoglutarate = 3-methyl-2-oxobutanoate + L-glutamate [RHEA:24813]
